Hexose metabolism in Hallella mizrahii

Class: Carbohydrate metabolism. Proteins placed by automatic annotation (unreviewed entries).

Member: aldose 1-epimerase (EC 5.1.3.3). Genes: FYJ73_10615 (A0A7K0KGP8), FYJ73_12245 (A0A7K0KIX7)
  alpha-D-glucose = beta-D-glucose [RHEA:10264]
